Glycolysis / Gluconeogenesis - Paenibacillus lautus
KEGG pathway plw00010
Organism: Paenibacillus lautus (Prokaryotes > Bacteria > Bacilli > Paenibacillus)
The steps and any description are KEGG's general ones. This genome's genes are matched to them by orthology.
Class: Metabolism > Carbohydrate metabolism

Glycolysis is the process of converting glucose into pyruvate and generating small amounts of ATP (energy) and NADH (reducing power). It is a central pathway that produces important precursor metabolites: six-carbon compounds of glucose-6P and fructose-6P and three-carbon compounds of glycerone-P, glyceraldehyde-3P, glycerate-3P, phosphoenolpyruvate, and pyruvate. Acetyl-CoA, another important precursor metabolite, is produced by oxidative decarboxylation of pyruvate. When the enzyme genes of this pathway are examined in completely sequenced genomes, the reaction steps of three-carbon compounds from glycerone-P to pyruvate form a conserved core module, which is found in almost all organisms and which sometimes contains operon structures in bacterial genomes. Gluconeogenesis is a synthesis pathway of glucose from noncarbohydrate precursors. It is essentially a reversal of glycolysis with minor variations of alternative paths.

Glycolysis (Embden-Meyerhof pathway), glucose => pyruvate (module M00001, complete in this genome):
1) alpha-D-Glucose => alpha-D-Glucose 6-phosphate. ATP + alpha-D-Glucose <=> ADP + alpha-D-Glucose 6-phosphate (R01786, EC 2.7.1.2). Catalysed by glucokinase: D5F53_09840, D5F53_10655, D5F53_26910, D5F53_28680.
2) alpha-D-Glucose 6-phosphate <=> D-Fructose 6-phosphate (R13199, EC 5.3.1.9). Catalysed by glucose-6-phosphate isomerase: D5F53_03955.
3) D-Fructose 6-phosphate => D-Fructose 1,6-bisphosphate. ATP + D-Fructose 6-phosphate <=> ADP + D-Fructose 1,6-bisphosphate (R00756, EC 2.7.1.11). Catalysed by 6-phosphofructokinase 1: pfkA (D5F53_07140).
4) D-Fructose 1,6-bisphosphate <=> Glycerone phosphate + D-Glyceraldehyde 3-phosphate (R01068, EC 4.1.2.13). Catalysed by fructose-bisphosphate aldolase, class II: D5F53_09820, fba (D5F53_28990).
5) Glycerone phosphate <=> D-Glyceraldehyde 3-phosphate. D-Glyceraldehyde 3-phosphate <=> Glycerone phosphate (R01015, EC 5.3.1.1). Catalysed by triosephosphate isomerase (TIM): D5F53_28570.
6) D-Glyceraldehyde 3-phosphate <=> 3-Phospho-D-glyceroyl phosphate. D-Glyceraldehyde 3-phosphate + Orthophosphate + NAD+ <=> 3-Phospho-D-glyceroyl phosphate + NADH + H+ (R01061, EC 1.2.1.12). Catalysed by glyceraldehyde 3-phosphate dehydrogenase (phosphorylating): gap (D5F53_14285), gap (D5F53_28580).
7) 3-Phospho-D-glyceroyl phosphate <=> 3-Phospho-D-glycerate. ATP + 3-Phospho-D-glycerate <=> ADP + 3-Phospho-D-glyceroyl phosphate (R01512, EC 2.7.2.3). Catalysed by phosphoglycerate kinase: pgk (D5F53_28575).
8) 3-Phospho-D-glycerate <=> 2-Phospho-D-glycerate. 2-Phospho-D-glycerate <=> 3-Phospho-D-glycerate (R01518, EC 5.4.2.11, 5.4.2.12). Catalysed by 2,3-bisphosphoglycerate-dependent phosphoglycerate mutase: D5F53_08715, D5F53_12110, D5F53_24130; 2,3-bisphosphoglycerate-independent phosphoglycerate mutase: D5F53_28565.
9) 2-Phospho-D-glycerate <=> Phosphoenolpyruvate. 2-Phospho-D-glycerate <=> Phosphoenolpyruvate + H2O (R00658, EC 4.2.1.11). Catalysed by enolase 1/2/3: D5F53_28560.
10) Phosphoenolpyruvate => Pyruvate. ATP + Pyruvate <=> ADP + Phosphoenolpyruvate (R00200, EC 2.7.1.40). Catalysed by pyruvate kinase: pyk (D5F53_05250), pyk (D5F53_23840).

Pyruvate oxidation, pyruvate => acetyl-CoA (module M00307, complete in this genome):
1) Pyruvate + Thiamin diphosphate => 2-(alpha-Hydroxyethyl)thiamine diphosphate. Pyruvate + Thiamin diphosphate <=> 2-(alpha-Hydroxyethyl)thiamine diphosphate + CO2 (R00014, EC 1.2.4.1). Catalysed by pyruvate dehydrogenase E1 component subunit alpha: pdhA (D5F53_17635); pyruvate dehydrogenase E1 component subunit beta: D5F53_17630.
2) 2-(alpha-Hydroxyethyl)thiamine diphosphate + Enzyme N6-(lipoyl)lysine <=> [Dihydrolipoyllysine-residue acetyltransferase] S-acetyldihydrolipoyllysine + Thiamin diphosphate (R03270, EC 1.2.4.1). Catalysed by pyruvate dehydrogenase E1 component subunit alpha: pdhA; pyruvate dehydrogenase E1 component subunit beta: D5F53_17630.
3) [Dihydrolipoyllysine-residue acetyltransferase] S-acetyldihydrolipoyllysine <=> Acetyl-CoA + Enzyme N6-(dihydrolipoyl)lysine. Acetyl-CoA + Enzyme N6-(dihydrolipoyl)lysine <=> CoA + [Dihydrolipoyllysine-residue acetyltransferase] S-acetyldihydrolipoyllysine (R02569, EC 2.3.1.12). Catalysed by pyruvate dehydrogenase E2 component (dihydrolipoyllysine-residue acetyltransferase): D5F53_17625.
- Alternative to steps 1-3: Pyruvate => Acetyl-CoA. Pyruvate + CoA + NAD+ <=> Acetyl-CoA + CO2 + NADH + H+ (R00209, EC 1.2.1.104). Catalysed by pyruvate dehydrogenase E1 component subunit alpha: pdhA; pyruvate dehydrogenase E1 component subunit beta: D5F53_17630; dihydrolipoyl dehydrogenase: lpdA (D5F53_17620), lpdA (D5F53_19025), lpdA (D5F53_33060); pyruvate dehydrogenase E2 component (dihydrolipoyllysine-residue acetyltransferase): D5F53_17625. Alternatively: 2 Reduced ferredoxin + Acetyl-CoA + CO2 + 2 H+ <=> 2 Oxidized ferredoxin + Pyruvate + CoA (R01196, EC 1.2.7.1). Catalysed by pyruvate ferredoxin oxidoreductase alpha subunit: D5F53_24495; pyruvate ferredoxin oxidoreductase gamma subunit: D5F53_24500.
4) Enzyme N6-(dihydrolipoyl)lysine <=> Enzyme N6-(lipoyl)lysine. Enzyme N6-(dihydrolipoyl)lysine + NAD+ <=> Enzyme N6-(lipoyl)lysine + NADH + H+ (R07618, EC 1.8.1.4). Catalysed by dihydrolipoyl dehydrogenase: lpdA.

Further reactions:
- D-Fructose 1,6-bisphosphate => D-Fructose 6-phosphate. D-Fructose 1,6-bisphosphate + H2O <=> D-Fructose 6-phosphate + Orthophosphate (R00762, EC 3.1.3.11). Catalysed by fructose-1,6-bisphosphatase II: glpX (D5F53_04685).
- alpha-D-Glucose <=> beta-D-Glucose (R01602, EC 5.1.3.3). Catalysed by aldose 1-epimerase: D5F53_02650, D5F53_06165, D5F53_08820, D5F53_23090.
- beta-D-Glucose => beta-D-Glucose 6-phosphate. ATP + beta-D-Glucose <=> ADP + beta-D-Glucose 6-phosphate (R01600, EC 2.7.1.2). Catalysed by glucokinase: D5F53_09840, D5F53_10655, D5F53_26910, D5F53_28680.
- alpha-D-Glucose 6-phosphate <=> beta-D-Glucose 6-phosphate (R02739, EC 5.3.1.9). Catalysed by glucose-6-phosphate isomerase: D5F53_03955.
- alpha-D-Glucose 6-phosphate <=> beta-D-Fructose 6-phosphate (R02740, EC 5.3.1.9). Catalysed by glucose-6-phosphate isomerase: D5F53_03955.
- Acetate => Acetyl-CoA. ATP + Acetate + CoA <=> AMP + Diphosphate + Acetyl-CoA (R00235, EC 6.2.1.1). Catalysed by acetyl-CoA synthetase: acsA (D5F53_20075).
- Acetaldehyde <=> Acetate. Acetaldehyde + NAD+ + H2O <=> Acetate + NADH + H+ (R00710, EC 1.2.1.3). Catalysed by aldehyde dehydrogenase (NAD+): D5F53_02900.
- (S)-Lactate <=> Pyruvate. (S)-Lactate + NAD+ <=> Pyruvate + NADH + H+ (R00703, EC 1.1.1.27). Catalysed by L-lactate dehydrogenase: D5F53_12230.
- Ethanol <=> Acetaldehyde. Ethanol + NADP+ <=> Acetaldehyde + NADPH + H+ (R00746, EC 1.1.1.2). Catalysed by alcohol dehydrogenase (NADP+): D5F53_12975.
- Ethanol <=> Acetaldehyde. Ethanol + NAD+ <=> Acetaldehyde + NADH + H+ (R00754, EC 1.1.1.1). Catalysed by S-(hydroxymethyl)glutathione dehydrogenase / alcohol dehydrogenase: D5F53_06555, D5F53_14590, D5F53_17260; acetaldehyde dehydrogenase / alcohol dehydrogenase: D5F53_19330.
- D-Glucose 1-phosphate => alpha-D-Glucose. D-Glucose 1-phosphate + H2O <=> alpha-D-Glucose + Orthophosphate (R00947, EC 3.1.3.10). Catalysed by glucose-1-phosphatase: D5F53_11355.
- D-Glucose 1-phosphate <=> alpha-D-Glucose 6-phosphate (R00959, EC 5.4.2.2). Catalysed by phosphoglucomutase: D5F53_00385, D5F53_26620.
- D-Glucose => alpha-D-Glucose 6-phosphate. Protein N(pi)-phospho-L-histidine + D-Glucose <=> Protein histidine + alpha-D-Glucose 6-phosphate (R02738, EC 2.7.1.199). Catalysed by sugar PTS system EIIA component: D5F53_10125; glucose PTS system EIICB or EIICBA component: D5F53_25600; glucose PTS system EIICBA or EIICB component: D5F53_20115, D5F53_21520.
- Salicin => Salicin 6-phosphate. Protein N(pi)-phospho-L-histidine + Salicin <=> Protein histidine + Salicin 6-phosphate (R04394, EC 2.7.1.-). Catalysed by sugar PTS system EIIA component: D5F53_10125.
- Salicin 6-phosphate => beta-D-Glucose 6-phosphate. Salicin 6-phosphate + H2O <=> Salicyl alcohol + beta-D-Glucose 6-phosphate (R05134, EC 3.2.1.86). Catalysed by 6-phospho-beta-glucosidase: D5F53_31265.
- Arbutin => Arbutin 6-phosphate. Protein N(pi)-phospho-L-histidine + Arbutin <=> Protein histidine + Arbutin 6-phosphate (R05132, EC 2.7.1.-). Catalysed by sugar PTS system EIIA component: D5F53_10125.
- Arbutin 6-phosphate => beta-D-Glucose 6-phosphate. Arbutin 6-phosphate + H2O <=> Hydroquinone + beta-D-Glucose 6-phosphate (R05133, EC 3.2.1.86). Catalysed by 6-phospho-beta-glucosidase: D5F53_31265.

Modules complete in this genome:
- Glycolysis, core module involving three-carbon compounds (M00002)
- Glycolysis (Embden-Meyerhof pathway), glucose => pyruvate (M00001)
- Pyruvate oxidation, pyruvate => acetyl-CoA (M00307)
